# Secondary metabolism > phenolics > flavonoid biosynthesis > flavanones > chalcone isomerase

Organism: Spirodela polyrhiza
Source: MapMan bin assignment (PLAZA 5.0)

Genes assigned to this bin (1):
- Spipo29G0020600

Identifier: 9.2.2.3.1
Parent bin: Secondary metabolism > phenolics > flavonoid biosynthesis > flavanones
